A KEGG organism pathway
Organism: Catenulispora acidiphila (Prokaryotes > Bacteria > Actinomycetota > Catenulispora)
Projected from a reference pathway through KEGG orthologs, so not all of it need apply to this organism.

[Reactions]
Perillyl aldehyde => Perillic acid. Perillyl aldehyde + H2O + NAD+ <=> Perillic acid + NADH + H+ (R06366, EC 1.2.1.3). Catalysed by aldehyde dehydrogenase (NAD+): Caci_0798, Caci_2132, Caci_7300.

Name of this pathway: Limonene and pinene degradation - Catenulispora acidiphila
KEGG pathway cai00903
Class: Metabolism > Metabolism of terpenoids and polyketides
